# Carbohydrate metabolism > oxidative pentose phosphate pathway > oxidative phase > 6-phosphogluconate dehydrogenase

Organism: Carpinus fangiana
Source: MapMan bin assignment (PLAZA 5.0)

Genes assigned to this bin (3):
- Cfa024933
- Cfa012285
- Cfa007726

Identifier: 3.9.1.3
Parent bin: Carbohydrate metabolism > oxidative pentose phosphate pathway > oxidative phase
